Cell cycle organisation > DNA replication > initiation > GINS DNA replication fork maintenance complex > component PSF2
Prasinoderma coloniale, MapMan bin assignment (PLAZA 5.0)

Identifier: 13.2.2.5.2
Parent bin: Cell cycle organisation > DNA replication > initiation > GINS DNA replication fork maintenance complex

Genes assigned to this bin (1):
- PRCOL_00001833
